RNA biosynthesis > transcriptional regulation > bZIP  transcription factor superfamily > transcription factor (DOG)
Phyllostachys edulis, MapMan bin assignment (PLAZA 5.0)

Identifier: 15.5.4.2
Parent bin: RNA biosynthesis > transcriptional regulation > bZIP  transcription factor superfamily

Genes assigned to this bin (3):
- PH02Gene00795
- PH02Gene01384
- PH02Gene39868
